Organism: Lactococcus termiticola. Proteins placed by automatic annotation (unreviewed entries).

Sub-pathway: L-serine from 3-phospho-D-glycerate
Step 1 of 3: phosphoglycerate dehydrogenase (EC 1.1.1.95); 2-oxoglutarate reductase (EC 1.1.1.399). Genes: serA (NtB2_00875, A0A2R5HJZ9)
  (2R)-3-phosphoglycerate + NAD(+) = 3-phosphooxypyruvate + NADH + H(+) [RHEA:12641]
  (R)-2-hydroxyglutarate + NAD(+) = 2-oxoglutarate + NADH + H(+) [RHEA:49612]
Step 2 of 3: phosphoserine transaminase (EC 2.6.1.52). Genes: serC (NtB2_00874, A0A2R5HJH6)
  O-phospho-L-serine + 2-oxoglutarate = 3-phosphooxypyruvate + L-glutamate [RHEA:14329]
  4-(phosphooxy)-L-threonine + 2-oxoglutarate = (R)-3-hydroxy-2-oxo-4-phosphooxybutanoate + L-glutamate [RHEA:16573]
Step 3 of 3: phosphoserine phosphatase (EC 3.1.3.3). Genes: serB (NtB2_00876, A0A2R5HFG5)
  O-phospho-L-serine + H2O = L-serine + phosphate [RHEA:21208]
  O-phospho-D-serine + H2O = D-serine + phosphate [RHEA:24873]

Pathway: L-serine biosynthesis (amino-acid biosynthesis) in Lactococcus termiticola.
